L-alanine degradation via dehydrogenase pathway in Luteipulveratus halotolerans

Class: Amino-acid degradation. Proteins placed by automatic annotation (unreviewed entries).

Sub-pathway: NH(3) and pyruvate from L-alanine
Step 1 of 1: alanine dehydrogenase (EC 1.4.1.1). Genes: VV01_18200 (A0A0L6CLX7)
  L-alanine + NAD(+) + H2O = pyruvate + NH4(+) + NADH + H(+) [RHEA:18405]
